A KEGG organism pathway
Organism: Thiovibrio sp. Mzg5
The steps and any description are KEGG's general ones. This genome's genes are matched to them by orthology.
Only part of this genome's gene assignments is listed here.

Reactions
  Acetate <=> Acetyl-CoA. ATP + Acetate + CoA <=> ADP + Acetyl-CoA + Orthophosphate (R00229, EC 6.2.1.13). Catalysed by acetate---CoA ligase (ADP-forming): MDB5_09940.
  Acetate <=> Acetyl adenylate. ATP + Acetate <=> Diphosphate + Acetyl adenylate (R00316, EC 6.2.1.1). Catalysed by acetyl-CoA synthetase: acsA (MDB5_18570).
  Acetyl adenylate <=> Acetyl-CoA. Acetyl adenylate + CoA <=> AMP + Acetyl-CoA (R00236, EC 6.2.1.1). Catalysed by acetyl-CoA synthetase: acsA.

The pathway described above: Pyruvate metabolism - Thiovibrio sp. Mzg5
KEGG pathway thiv00620
Class: Metabolism > Carbohydrate metabolism
